A KEGG organism pathway
Organism: Hylobates moloch (silvery gibbon) (Eukaryotes > Animals > Mammals > Primates)
Genes are placed on KEGG's reference pathway by orthology. The organism may not use every step.

## Interactions and regulation (reference wiring, genes placed by orthology)
  LAMA1/LAMA2 binds DAG1.
  DAG1 binds DAG1.
  DAG1 binds DMD.
  DMD binds ACTG1/ACTB.
  ITGB1 group (ITGB1, ITGB3, ITGB4, ITGB5, ITGB6, ITGB7, ITGB8) binds ACTG1/ACTB.
  SSPN binds the complex of SGCD + SGCG/SGCZ + SGCB + SGCA/SGCE.
  DTNA binds the complex of SNTA1 group (SNTA1, SNTB2, SNTB1, 116470609 [SNTB]) + NOS1 + DMD.
  CAV3 binds NOS1.
  TNNC1 binds TNNI3 and TNNT2.
  TNNT2 binds TNNI3 and TPM1 group (TPM1, TPM2, TPM3, TPM4, 116470644 [TPM2]).
  TNNI3 binds ACTC1.
  ACTC1 binds TPM1 group and 116484632 [MYH6_7]/116484703 [MYH6_7].
  116484632 [MYH6_7]/116484703 [MYH6_7] binds MYL3 and MYL2.
  MYBPC3 binds 116484632 [MYH6_7]/116484703 [MYH6_7].

## Genes
  116458382: LOW QUALITY PROTEIN: angiotensin-converting enzyme-like protein Ace3 [K01283; EC 3.4.15.1]
  116458677: angiotensin-converting enzyme isoform X3 [K01283; EC 3.4.15.1]
  TNF (116460115): tumor necrosis factor isoform X2 [K03156]
  CACNA1C (116472525): voltage-dependent L-type calcium channel subunit alpha-1C isoform X1 [K04850]
  CACNA1D (116473372): voltage-dependent L-type calcium channel subunit alpha-1D isoform X9 [K04851]
  CACNA1F (116811686): voltage-dependent L-type calcium channel subunit alpha-1F isoform X1 [K04853]
  CACNA1S (116457338): voltage-dependent L-type calcium channel subunit alpha-1S [K04857]
  CACNA2D1 (116814159): voltage-dependent calcium channel subunit alpha-2/delta-1 isoform X1 [K04858]
  CACNA2D2 (116473437): voltage-dependent calcium channel subunit alpha-2/delta-2 isoform X3 [K04859]
  CACNA2D3 (116473364): LOW QUALITY PROTEIN: voltage-dependent calcium channel subunit alpha-2/delta-3 [K04860]
  CACNA2D4 (116472522): voltage-dependent calcium channel subunit alpha-2/delta-4 isoform X1 [K04861]
  CACNB1 (116474744): voltage-dependent L-type calcium channel subunit beta-1 isoform X1 [K04862]
  CACNB2 (116476036): voltage-dependent L-type calcium channel subunit beta-2 isoform X1 [K04863]
  CACNB3 (116462038): voltage-dependent L-type calcium channel subunit beta-3 isoform X1 [K04864]
  CACNB4 (116810802): voltage-dependent L-type calcium channel subunit beta-4 isoform X1 [K04865]
  CACNG1 (116483438): voltage-dependent calcium channel gamma-1 subunit [K04866]
  CACNG2 (116458425): voltage-dependent calcium channel gamma-2 subunit [K04867]
  CACNG3 (116471148): voltage-dependent calcium channel gamma-3 subunit isoform X1 [K04868]
  CACNG4 (116483811): voltage-dependent calcium channel gamma-4 subunit [K04869]
  CACNG5 (116483824): voltage-dependent calcium channel gamma-5 subunit isoform X2 [K04870]
  CACNG6 (116479704): voltage-dependent calcium channel gamma-6 subunit isoform X1 [K04871]
  CACNG7 (116479167): voltage-dependent calcium channel gamma-7 subunit isoform X1 [K04872]
  CACNG8 (116479595): voltage-dependent calcium channel gamma-8 subunit [K04873]
  RYR2 (116458053): ryanodine receptor 2 isoform X6 [K04962]
  IL6 (116813186): interleukin-6 isoform X1 [K05405]
  IGF1 (116478036): insulin-like growth factor I isoform X1 [K05459]
  LAMA1 (116468730): laminin subunit alpha-1 [K05637]
  LAMA2 (116476913): laminin subunit alpha-2 [K05637]
  ACTG1 (116483336): actin, cytoplasmic 2 [K05692]
  ACTB (116810841): actin, cytoplasmic 1 [K05692]
  ITGB1 (116461858): integrin beta-1 [K05719]
  116464198: sodium/calcium exchanger 2 isoform X1 [K05849]
  116464199: sodium/calcium exchanger 2 isoform X1 [K05849]
  SLC8A1 (116483403): sodium/calcium exchanger 1 [K05849]
  SLC8A3 (116484728): sodium/calcium exchanger 3 isoform X1 [K05849]
  ATP2A3 (116458509): sarcoplasmic/endoplasmic reticulum calcium ATPase 3 isoform X1 [K05853; EC 7.2.2.10]
  ATP2A1 (116470186): sarcoplasmic/endoplasmic reticulum calcium ATPase 1 isoform X2 [K05853; EC 7.2.2.10]
  ATP2A2 (116477947): sarcoplasmic/endoplasmic reticulum calcium ATPase 2 [K05853; EC 7.2.2.10]
  TNNC1 (116473397): troponin C, slow skeletal and cardiac muscles [K05865]
  DAG1 (116473457): dystroglycan 1 [K06265]
  ITGA2B (116474939): integrin alpha-IIb [K06476]
  ITGA1 (116462304): integrin alpha-1 [K06480]
  ITGA2 (116462272): integrin alpha-2 [K06481]
  ITGA3 (116474657): integrin alpha-3 isoform X2 [K06482]
  ITGA4 (116810585): integrin alpha-4 [K06483]
  ITGA5 (116480965): integrin alpha-5 [K06484]
  ITGA6 (116810655): integrin alpha-6 isoform X3 [K06485]
  ITGAV (116810565): integrin alpha-V isoform X1 [K06487]
  ITGB3 (116475015): integrin beta-3 [K06493]
  ITGB4 (116484080): integrin beta-4 [K06525]
  ITGA7 (116480953): integrin alpha-7 isoform X2 [K06583]
  ITGA8 (116474495): integrin alpha-8 [K06584]
  ITGA9 (116473673): integrin alpha-9 [K06585]
  ITGA10 (116467997): integrin alpha-10 [K06586]
  ITGA11 (116482335): integrin alpha-11 [K06587]
  ITGB5 (116466843): integrin beta-5 isoform X1 [K06588]
  ITGB6 (116810755): integrin beta-6 [K06589]
  ITGB7 (116481014): integrin beta-7 [K06590]
  ITGB8 (116813251): integrin beta-8 [K06591]
  PRKAA1 (116456560): 5'-AMP-activated protein kinase catalytic subunit alpha-1 isoform X1 [K07198; EC 2.7.11.31]
  PRKAA2 (116458112): 5'-AMP-activated protein kinase catalytic subunit alpha-2 isoform X1 [K07198; EC 2.7.11.31]
  PRKAB2 (116468021): 5'-AMP-activated protein kinase subunit beta-2 isoform X1 [K07199]
  PRKAB1 (116477841): 5'-AMP-activated protein kinase subunit beta-1 [K07199]
  PRKAG1 (116461671): 5'-AMP-activated protein kinase subunit gamma-1 [K07200]
  PRKAG3 (116810283): 5'-AMP-activated protein kinase subunit gamma-3 [K07200]
  PRKAG2 (116814555): 5'-AMP-activated protein kinase subunit gamma-2 isoform X1 [K07200]
  DES (116810260): desmin [K07610]
  TPM3 (116469370): tropomyosin alpha-3 chain isoform X1 [K09290]
  AGT (116457859): angiotensinogen [K09821]
  MYL2 (116477929): myosin regulatory light chain 2, ventricular/cardiac muscle isoform isoform X1 [K10351]
  DMD (116811023): dystrophin [K10366]
  TPM1 (116482487): tropomyosin alpha-1 chain isoform X25 [K10373]
  116470644: tropomyosin 2 [K10374]
  TPM2 (116475039): tropomyosin 2 [K10374]
  TPM4 (116478630): tropomyosin 4 [K10375]
  TNNI3 (116479209): troponin I, cardiac muscle isoform X2 [K12044]
  TNNT2 (116457371): troponin T, cardiac muscle [K12045]
  ACTC1 (116481842): actin, alpha cardiac muscle 1 [K12314]
  SGCD (116471762): delta-sarcoglycan [K12563]
  SGCG (116467156): gamma-sarcoglycan [K12564]
  SGCA (116474650): alpha-sarcoglycan [K12565]
  SGCB (116467295): beta-sarcoglycan [K12566]
  TTN (116810598): titin [K12567; EC 2.7.11.1]
  MYBPC3 (116476276): myosin-binding protein C, cardiac-type [K12568]
  EMD (116812165): emerin [K12569]
  LMNA (116469292): lamin A/C [K12641]
  MYL3 (116473542): myosin light chain 3 [K12749]
  CAV3 (116466693): caveolin-3 [K12959]
  NOS1 (116477857): nitric oxide synthase 1 isoform X2 [K13240; EC 1.14.13.39]
  TGFB1 (116480647): transforming growth factor beta-1 proprotein [K13375]
  TGFB2 (116457529): transforming growth factor beta-2 proprotein isoform X1 [K13376]
  TGFB3 (116456166): transforming growth factor beta-3 proprotein [K13377]
  EDN1 (116460172): endothelin-1 isoform X2 [K16366]
  116484632: myosin heavy chain 6/7 [K17751]
  116484703: myosin heavy chain 6/7 [K17751]
  SSPN (116472792): sarcospan [K22194]
  SNTA1 (116460838): alpha-syntrophin [K24063]
  116470609: beta-syntrophin [K24064]
  SNTB2 (116470611): beta-syntrophin [K24064]
  SNTB1 (116813556): beta-syntrophin [K24064]
  DTNA (116468618): dystrobrevin alpha [K26998]
  SGCE (116814094): epsilon-sarcoglycan [K27061]
  SGCZ (116473790): zeta-sarcoglycan [K27062]

The pathway described above: Hypertrophic cardiomyopathy - Hylobates moloch (silvery gibbon)
KEGG pathway hmh05410
Class: Human Diseases > Cardiovascular disease
